Amino Acid Metabolism in Clostridium akagii DSM 12554
Subsystem of EMBL GEMs Clostridium akagii DSM 12554, a genome-scale metabolic model of Clostridium akagii DSM 12554. It holds 9 reactions and 8 genes.
The model file names no subsystems; reactions are grouped by the subsystem or pathway that their identifiers have in BiGG, VMH, KEGG or MetaCyc, so a group may be only a fragment of its pathway.

1. L-alanine dehydrogenase, EC 1.4.1.1
   L-Alanine + H2O + NAD+ -> H+ + NADH + Ammonium + Pyruvate  (cytosol)
   Genes: WP_035796222.1

2. Citramalate synthase
   Acetyl-CoA + H2O + Pyruvate -> CoA + H+ + Citramalate  (cytosol)
   Genes: WP_026883352.1

3. Citramalate dehydratase
   Citramalate <-> H2O + Citraconate  (cytosol)

4. 3-methylmalate hydratase, EC 4.2.1.35
   H2O + Citraconate <-> D-erythro-3-Methylmalate  (cytosol)

5. 3-methylmalate dehydrogenase, EC 1.1.1
   NAD+ + D-erythro-3-Methylmalate -> H+ + NADH + 2-methyl-3-oxosuccinate  (cytosol)
   Genes: WP_026883349.1

6. 2-methyl-3-oxosuccinate decarboxylation, EC 4.1.1.3
   H+ + 2-methyl-3-oxosuccinate -> 2-Oxobutanoate + CO2  (cytosol)
   Genes: none (spontaneous)

7. Phenylacetate-CoA ligase (hydroxyphenylacetate), EC 6.2.1.-
   ATP + CoA + 4-Hydroxyphenylacetate -> AMP + Diphosphate + 4 Hydroxyphenylacetyl CoA C29H42N7O18P3S  (cytosol)
   Genes: WP_026882529.1

8. Pyridoxal-5-phosphate synthase
   Glyceraldehyde 3-phosphate + L-Glutamine + Alpha-D-Ribose 5-phosphate -> L-Glutamate + H+ + 3 H2O + Phosphate + Pyridoxal 5'-phosphate  (cytosol)
   Genes: WP_026882171.1 and WP_026882172.1

9. Ornithine transacetylase, EC 2.3.1.35
   N2-Acetyl-L-ornithine + L-Glutamate <-> N-Acetyl-L-glutamate + Ornithine  (cytosol)
   Genes: WP_026884093.1 or WP_026884479.1